# Amino sugar and nucleotide sugar metabolism - Agaricus bisporus var. burnettii JB137-S8
KEGG pathway abp00520
Organism: Agaricus bisporus var. burnettii JB137-S8 (Eukaryotes > Fungi > Basidiomycetes > Agaricomycetes)
The steps and any description are KEGG's general ones. This genome's genes are matched to them by orthology.
Class: Metabolism > Carbohydrate metabolism

## UDP-GlcNAc biosynthesis, eukaryotes, Fru-6P => UDP-GlcNAc (module M00892, complete in this genome)
1. D-Fructose 6-phosphate => D-Glucosamine 6-phosphate. L-Glutamine + D-Fructose 6-phosphate <=> L-Glutamate + D-Glucosamine 6-phosphate (R00768, EC 2.6.1.16). Catalysed by glutamine---fructose-6-phosphate transaminase (isomerizing): AGABI1DRAFT_115602 (AGABI1DRAFT115602).
2. D-Glucosamine 6-phosphate => N-Acetyl-D-glucosamine 6-phosphate. Acetyl-CoA + D-Glucosamine 6-phosphate <=> CoA + N-Acetyl-D-glucosamine 6-phosphate (R02058, EC 2.3.1.4). Catalysed by glucosamine-phosphate N-acetyltransferase: AGABI1DRAFT_61620 (AGABI1DRAFT61620).
3. N-Acetyl-D-glucosamine 6-phosphate <=> N-Acetyl-alpha-D-glucosamine 1-phosphate (R08193, EC 5.4.2.3). Catalysed by phosphoacetylglucosamine mutase: AGABI1DRAFT_117388 (AGABI1DRAFT117388).
4. N-Acetyl-alpha-D-glucosamine 1-phosphate => UDP-N-acetyl-alpha-D-glucosamine. UTP + N-Acetyl-alpha-D-glucosamine 1-phosphate <=> Diphosphate + UDP-N-acetyl-alpha-D-glucosamine (R00416, EC 2.7.7.23). Catalysed by UDP-N-acetylglucosamine/UDP-N-acetylgalactosamine diphosphorylase: AGABI1DRAFT_110647 (AGABI1DRAFT110647).

## UDP-Glc biosynthesis, Glc => UDP-Glc (module M00549, complete in this genome)
1. alpha-D-Glucose => alpha-D-Glucose 6-phosphate. ATP + alpha-D-Glucose <=> ADP + alpha-D-Glucose 6-phosphate (R01786, EC 2.7.1.1). Catalysed by hexokinase: AGABI1DRAFT_114620 (AGABI1DRAFT114620), AGABI1DRAFT_57808 (AGABI1DRAFT57808).
2. alpha-D-Glucose 6-phosphate <=> D-Glucose 1-phosphate. D-Glucose 1-phosphate <=> alpha-D-Glucose 6-phosphate (R00959, EC 5.4.2.2). Catalysed by phosphoglucomutase: AGABI1DRAFT_118802 (AGABI1DRAFT118802).
3. D-Glucose 1-phosphate <=> UDP-glucose. UTP + D-Glucose 1-phosphate <=> Diphosphate + UDP-glucose (R00289, EC 2.7.7.9). Catalysed by UTP--glucose-1-phosphate uridylyltransferase: AGABI1DRAFT_84008 (AGABI1DRAFT84008).

## GDP-Man biosynthesis, Man => GDP-Man (module M01015, complete in this genome)
1. D-Mannose => D-Mannose 6-phosphate. ATP + D-Mannose <=> ADP + D-Mannose 6-phosphate (R01326, EC 2.7.1.1). Catalysed by hexokinase: AGABI1DRAFT_114620, AGABI1DRAFT_57808.
2. D-Mannose 6-phosphate <=> D-Mannose 1-phosphate (R01818, EC 5.4.2.8). Catalysed by phosphomannomutase: AGABI1DRAFT_112131 (AGABI1DRAFT112131).
3. D-Mannose 1-phosphate <=> GDP-mannose. GTP + D-Mannose 1-phosphate <=> Diphosphate + GDP-mannose (R00885, EC 2.7.7.13). Catalysed by mannose-1-phosphate guanylyltransferase: AGABI1DRAFT_112506 (AGABI1DRAFT112506).

## UDP-Gal biosynthesis, Gal => UDP-Gal (module M00554, complete in this genome)
1. alpha-D-Galactose => alpha-D-Galactose 1-phosphate. ATP + alpha-D-Galactose <=> ADP + alpha-D-Galactose 1-phosphate (R01092, EC 2.7.1.6). Catalysed by galactokinase: AGABI1DRAFT_41225 (AGABI1DRAFT41225).
2. alpha-D-Galactose 1-phosphate <=> UDP-alpha-D-galactose. UDP-glucose + alpha-D-Galactose 1-phosphate <=> D-Glucose 1-phosphate + UDP-alpha-D-galactose (R00955, EC 2.7.7.12). Catalysed by UDPglucose--hexose-1-phosphate uridylyltransferase: AGABI1DRAFT_111450 (AGABI1DRAFT111450).

## UDP-Xyl/L-Ara biosynthesis, UDP-Glc => UDP-Xyl => UDP-L-Ala (module M00997, partly present)
1. UDP-glucose => UDP-glucuronate. UDP-glucose + H2O + 2 NAD+ <=> UDP-glucuronate + 2 NADH + 2 H+ (R00286, EC 1.1.1.22). Catalysed by UDPglucose 6-dehydrogenase: AGABI1DRAFT_85991 (AGABI1DRAFT85991).
2. UDP-glucuronate => UDP-D-xylose. UDP-glucuronate <=> UDP-D-xylose + CO2 (R01384, EC 4.1.1.35). Catalysed by UDP-glucuronate decarboxylase: AGABI1DRAFT_113455 (AGABI1DRAFT113455).
3. UDP-D-xylose <=> UDP-L-arabinose. Reaction R01473. No gene is listed for this step.

## Further reactions
- N-Acetyl-alpha-D-galactosamine 1-phosphate <=> UDP-N-acetyl-D-galactosamine. UTP + N-Acetyl-alpha-D-galactosamine 1-phosphate <=> Diphosphate + UDP-N-acetyl-D-galactosamine (R10183, EC 2.7.7.83). Catalysed by UDP-N-acetylglucosamine/UDP-N-acetylgalactosamine diphosphorylase: AGABI1DRAFT_110647.
- D-Fructose 6-phosphate <=> D-Mannose 6-phosphate. D-Mannose 6-phosphate <=> D-Fructose 6-phosphate (R00772, EC 5.3.1.8). Catalysed by mannose-6-phosphate isomerase: AGABI1DRAFT_69720 (AGABI1DRAFT69720).
- D-Glucosamine 6-phosphate => D-Fructose 6-phosphate. D-Glucosamine 6-phosphate + H2O <=> D-Fructose 6-phosphate + Ammonia (R00765, EC 3.5.99.6). Catalysed by glucosamine-6-phosphate deaminase: AGABI1DRAFT_112486 (AGABI1DRAFT112486).
- UDP-N-acetyl-alpha-D-glucosamine => Chitin. UDP-N-acetyl-alpha-D-glucosamine + Chitin <=> UDP + Chitin (R02335, EC 2.4.1.16). Catalysed by chitin synthase: AGABI1DRAFT_113517 (AGABI1DRAFT113517), AGABI1DRAFT_119421 (AGABI1DRAFT119421), AGABI1DRAFT_31788 (AGABI1DRAFT31788), AGABI1DRAFT_52110 (AGABI1DRAFT52110), AGABI1DRAFT_64444 (AGABI1DRAFT64444), AGABI1DRAFT_70953 (AGABI1DRAFT70953), AGABI1DRAFT_75713 (AGABI1DRAFT75713), AGABI1DRAFT_91131 (AGABI1DRAFT91131).
- Chitin => N-Acetyl-D-glucosamine. Chitin + H2O <=> N-Acetyl-D-glucosamine + Chitin (R01206, EC 3.2.1.14). Catalysed by chitinase: AGABI1DRAFT_103656 (AGABI1DRAFT103656), AGABI1DRAFT_107881 (AGABI1DRAFT107881), AGABI1DRAFT_108941 (AGABI1DRAFT108941), AGABI1DRAFT_112662 (AGABI1DRAFT112662), AGABI1DRAFT_116147 (AGABI1DRAFT116147), AGABI1DRAFT_42630 (AGABI1DRAFT42630), AGABI1DRAFT_64212 (AGABI1DRAFT64212), AGABI1DRAFT_66074 (AGABI1DRAFT66074), AGABI1DRAFT_71008 (AGABI1DRAFT71008), AGABI1DRAFT_72570 (AGABI1DRAFT72570), AGABI1DRAFT_78452 (AGABI1DRAFT78452), AGABI1DRAFT_80426 (AGABI1DRAFT80426).
- N-Acetyl-D-glucosamine 6-phosphate => D-Glucosamine 6-phosphate. N-Acetyl-D-glucosamine 6-phosphate + H2O <=> D-Glucosamine 6-phosphate + Acetate (R02059, EC 3.5.1.25). Catalysed by N-acetylglucosamine-6-phosphate deacetylase: AGABI1DRAFT_56507 (AGABI1DRAFT56507).
- D-Glucosamine => D-Glucosamine 6-phosphate. ATP + D-Glucosamine <=> ADP + D-Glucosamine 6-phosphate (R01961, EC 2.7.1.1). Catalysed by hexokinase: AGABI1DRAFT_114620, AGABI1DRAFT_57808.
- Chitin => Chitosan. Chitin + n H2O <=> Chitosan + n Acetate (R02333, EC 3.5.1.41). Catalysed by chitin deacetylase: AGABI1DRAFT_111950 (AGABI1DRAFT111950), AGABI1DRAFT_57910 (AGABI1DRAFT57910), AGABI1DRAFT_80615 (AGABI1DRAFT80615).
- Chitin => Chitobiose. Chitin + H2O <=> Chitobiose + Chitin (R02334, EC 3.2.1.14). Catalysed by chitinase: AGABI1DRAFT_103656, AGABI1DRAFT_107881, AGABI1DRAFT_108941, AGABI1DRAFT_112662, AGABI1DRAFT_116147, AGABI1DRAFT_42630, AGABI1DRAFT_64212, AGABI1DRAFT_66074, AGABI1DRAFT_71008, AGABI1DRAFT_72570, AGABI1DRAFT_78452, AGABI1DRAFT_80426.
- Chitobiose => N-Acetyl-D-glucosamine. Chitobiose + H2O <=> 2 N-Acetyl-D-glucosamine (R00022, EC 3.2.1.52). Catalysed by beta-N-acetylhexosaminidase: AGABI1DRAFT_131566 (AGABI1DRAFT131566); hexosaminidase: AGABI1DRAFT_113758 (AGABI1DRAFT113758), AGABI1DRAFT_120598 (AGABI1DRAFT120598), AGABI1DRAFT_132509 (AGABI1DRAFT132509), AGABI1DRAFT_65317 (AGABI1DRAFT65317).
- N-Acetylmuramic acid 6-phosphate <=> N-Acetyl-D-glucosamine 6-phosphate. (R)-Lactate + N-Acetyl-D-glucosamine 6-phosphate <=> N-Acetylmuramic acid 6-phosphate + H2O (R08555, EC 4.2.1.126). Catalysed by N-acetylmuramic acid 6-phosphate etherase: AGABI1DRAFT_67892 (AGABI1DRAFT67892).
- alpha-D-Glucose 6-phosphate <=> beta-D-Fructose 6-phosphate (R02740, EC 5.3.1.9). Catalysed by glucose-6-phosphate isomerase: AGABI1DRAFT_115547 (AGABI1DRAFT115547).
- alpha-D-Glucose 6-phosphate <=> D-Fructose 6-phosphate (R13199, EC 5.3.1.9). Catalysed by glucose-6-phosphate isomerase: AGABI1DRAFT_115547.
- 1,4-beta-D-Xylan => D-Xylose. D-Xylose + 1,4-beta-D-Xylan <=> 1,4-beta-D-Xylan + H2O (R01433, EC 3.2.1.37). Catalysed by xylan 1,4-beta-xylosidase: AGABI1DRAFT_120267 (AGABI1DRAFT120267), AGABI1DRAFT_57801 (AGABI1DRAFT57801).
- Arabinan => L-Arabinose. Arabinan + H2O <=> Arabinan + L-Arabinose (R01762, EC 3.2.1.55). Catalysed by alpha-L-arabinofuranosidase: AGABI1DRAFT_116269 (AGABI1DRAFT116269).
- D-Fructose => D-Fructose 6-phosphate. ATP + D-Fructose <=> ADP + D-Fructose 6-phosphate (R00760, EC 2.7.1.1). Catalysed by hexokinase: AGABI1DRAFT_114620, AGABI1DRAFT_57808.

## Compounds on the reference map, across all species
UDP-glucose; D-Glucose; UDP-N-acetyl-alpha-D-glucosamine; UDP-alpha-D-galactose; D-Fructose 6-phosphate; D-Fructose; GDP-mannose; D-Glucose 1-phosphate; CMP-N-acetylneuraminate; N-Acetyl-D-glucosamine; D-Mannose; UDP-glucuronate; D-Xylose; UDP-D-xylose; D-Glucuronate; UDP-N-acetyl-D-galactosamine; D-Arabinose; L-Arabinose; alpha-D-Glucose; N-Acetylneuraminate; D-Mannose 6-phosphate; GDP-L-fucose; D-Glucosamine; D-Galacturonate; D-Glucosamine 6-phosphate; N-Acetyl-D-glucosamine 6-phosphate; GDP-glucose; alpha-D-Galactose 1-phosphate; Chitin; ADP-glucose; CDP-glucose; UDP-D-galacturonate; D-Mannose 1-phosphate; N-Acetyl-D-mannosamine; alpha-D-Glucose 6-phosphate; Pectin; Chitosan; UDP-L-arabinose; GDP-D-mannuronate; alpha-D-Galactose; Ferricytochrome b5; Ferrocytochrome b5; L-Fucose; UDP-N-acetylmuramate; N-Acetyl-D-galactosamine; UDP-N-acetyl-D-mannosamine; CDP-4-dehydro-6-deoxy-D-glucose; GDP-4-dehydro-6-deoxy-D-mannose; UDP-apiose; Chitobiose; CDP-abequose; UDP-L-rhamnose; GDP-L-galactose; 1,4-beta-D-Xylan; Arabinan; N-Acetylmuramate; GDP-6-deoxy-D-talose; L-Fucose 1-phosphate; GDP-6-deoxy-D-mannose; N-Glycoloyl-neuraminate; CDP-3,6-dideoxy-D-glucose; CDP-3,6-dideoxy-D-mannose; CMP-N-glycoloylneuraminate; UDP-alpha-D-galactofuranose; beta-L-Arabinose 1-phosphate; 1-Phospho-alpha-D-galacturonate; UDP-4-dehydro-6-deoxy-D-glucose; N-Acetyl-D-mannosamine 6-phosphate; CDP-4-dehydro-3,6-dideoxy-D-glucose; N-Acetyl-alpha-D-glucosamine 1-phosphate; UDP-N-acetyl-2-amino-2-deoxy-D-glucuronate; UDP-2-acetamido-4-dehydro-2,6-dideoxyglucose; UDP-2-acetamido-4-amino-2,4,6-trideoxy-alpha-D-glucose; UDP-N-acetyl-3-(1-carboxyvinyl)-D-glucosamine; D-Glucuronate 1-phosphate; D-Glucosaminide; alpha-D-Glucosamine 1-phosphate; UDP-N-acetyl-D-mannosaminouronate; N-Acetylneuraminate 9-phosphate; D-Galactosamine 6-phosphate; UDP-6-sulfoquinovose; UDP-N-acetyl-D-galactosaminuronic acid; GDP-L-gulose; UDP-L-Ara4N; UDP-L-Ara4FN; UDP-L-Ara4O; Undecaprenyl phosphate alpha-L-Ara4FN; Undecaprenyl phosphate alpha-L-Ara4N; alpha-D-Arabinopyranose 1-phosphate; N-Acetylmuramic acid 6-phosphate; GDP-D-arabinopyranose; CDP-4-dehydro-3,6-dideoxy-D-glucose epimer; CDP-ascarylose; UDP-4-keto-rhamnose; N-Acetyl-alpha-D-galactosamine 1-phosphate; UDP-L-arabinofuranose; UDP-2,3-diacetamido-2,3-dideoxy-alpha-D-glucuronate; UDP-2,3-diacetamido-2,3-dideoxy-alpha-D-mannuronate; 1,6-Anhydro-N-acetyl-beta-muramate; UDP-2-acetamido-2,6-dideoxy-beta-L-arabino-hexos-4-ulose; UDP-4-amino-4,6-dideoxy-N-acetyl-beta-L-altrosamine; UDP-2,4-bis(acetamido)-2,4,6-trideoxy-beta-L-altropyranose; 2,4-Bis(acetamido)-2,4,6-trideoxy-beta-L-altropyranose; Pseudaminic acid; CMP-pseudaminic acid; UDP-N,N'-diacetylbacillosamine; UDP-2-acetamido-3-amino-2,3-dideoxy-alpha-D-glucuronate; UDP-2-acetamido-2-deoxy-alpha-D-ribo-hex-3-uluronate; N,N'-Diacetyllegionaminate; CMP-N,N'-diacetyllegionaminate; 2,4-Diacetamido-2,4,6-trideoxy-D-mannopyranose; GDP-4-amino-4,6-dideoxy-alpha-D-mannose; GDP-4-acetamido-4,6-dideoxy-alpha-D-mannose; 3-Deoxy-D-glycero-D-galacto-non-2-ulopyranosonate; N-Acetylmuramic acid alpha-1-phosphate; 3-Deoxy-D-glycero-D-galacto-non-2-ulopyranosonate 9-phosphate; CMP-3-deoxy-D-glycero-D-galacto-non-2-ulopyranosonate; alpha-D-Galactosamine 1-phosphate; UDP-N-acetyl-alpha-D-xylosamine

## Modules complete in this genome
- UDP-Glc biosynthesis, Glc => UDP-Glc (M00549)
- UDP-Gal biosynthesis, Gal => UDP-Gal (M00554)
- UDP-GlcNAc biosynthesis, eukaryotes, Fru-6P => UDP-GlcNAc (M00892)
- GDP-Man biosynthesis, Man => GDP-Man (M01015)
- GDP-Man biosynthesis, Fru-6P => GDP-Man (M01000)

## Related pathways
- Glycolysis / Gluconeogenesis; Pentose and glucuronate interconversions; Fructose and mannose metabolism; Galactose metabolism; Ascorbate and aldarate metabolism; Starch and sucrose metabolism; N-Glycan biosynthesis
